tRNA modification in Thermobaculum terrenum ATCC BAA-798

Genome GCF_000025005.1 (Chloroflexota); 24 of 67 orthologous groups present.

- MiaA, tRNA A37 N6-isopentenylltransferase MiaA (COG0324; EC 2.5.1.75): TTER_RS07150 (WP_169302643.1, 308 aa)
  adenosine(37) in tRNA + dimethylallyl diphosphate = N(6)-dimethylallyladenosine(37) in tRNA + diphosphate
- MiaB, tRNA A37 methylthiotransferase MiaB (COG0621; EC 2.8.4.3): TTER_RS04865 (WP_012874915.1, 432 aa)
  N(6)-dimethylallyladenosine(37) in tRNA + (sulfur carrier)-SH + AH2 + 2 S-adenosyl-L-methionine = 2-methylsulfanyl-N(6)-dimethylallyladenosine(37) in tRNA + (sulfur carrier)-H + 5'-deoxyadenosine + L-methionine + A + S-adenosyl-L-homocysteine + 2 H(+)
- TsaB, tRNA A37 threonylcarbamoyladenosine modification protein TsaB (COG1214): TTER_RS00225 (WP_012874003.1, 224 aa)
- TsaC, tRNA A37 threonylcarbamoyladenosine synthetase subunit TsaC/SUA5/YrdC (COG0009; EC 2.7.7.87): TTER_RS03895 (WP_012874726.1, 205 aa)
  L-threonine + hydrogencarbonate + ATP = L-threonylcarbamoyladenylate + diphosphate + H2O
- TsaD, tRNA A37 threonylcarbamoyltransferase TsaD (COG0533; EC 2.3.1.234): TTER_RS00215 (WP_012874001.1, 335 aa)
  L-threonylcarbamoyladenylate + adenosine(37) in tRNA = N(6)-L-threonylcarbamoyladenosine(37) in tRNA + AMP + H(+)
- TsaE, tRNA A37 threonylcarbamoyladenosine biosynthesis protein TsaE (COG0802): TTER_RS00230 (WP_012874004.1, 174 aa)
- Trm11, tRNA G10 N-methylase Trm11 (COG1041; EC 2.1.1.214): TTER_RS04905 (WP_169302623.1, 339 aa)
  guanosine(10) in tRNA + S-adenosyl-L-methionine = N(2)-methylguanosine(10) in tRNA + S-adenosyl-L-homocysteine + H(+)
- TrmD, tRNA G37 N-methylase TrmD (COG0336; EC 2.1.1.228): TTER_RS03540 (WP_012874658.1, 242 aa)
  guanosine(37) in tRNA + S-adenosyl-L-methionine = N(1)-methylguanosine(37) in tRNA + S-adenosyl-L-homocysteine + H(+)
- MnmA, tRNA U34 2-thiouridine synthase MnmA/TrmU, contains the PP-loop ATPase domain (COG0482; EC 2.8.1.13): TTER_RS05225 (WP_012874984.1, 355 aa)
  S-sulfanyl-L-cysteinyl-[protein] + uridine(34) in tRNA + AH2 + ATP = 2-thiouridine(34) in tRNA + L-cysteinyl-[protein] + A + AMP + diphosphate + H(+)
- PcnB, tRNA nucleotidyltransferase/poly(A) polymerase (COG0617; EC 2.7.7.72): TTER_RS14340 (WP_012876769.1, 484 aa)
  a tRNA precursor + 2 CTP + ATP = a tRNA with a 3' CCA end + 3 diphosphate
- QueA, S-adenosylmethionine:tRNA-ribosyltransferase-isomerase (queuine synthetase) (COG0809; EC 2.4.99.17): TTER_RS04695 (WP_012874882.1, 336 aa)
  7-aminomethyl-7-carbaguanosine(34) in tRNA + S-adenosyl-L-methionine = epoxyqueuosine(34) in tRNA + adenine + L-methionine + 2 H(+)
- QueG, Epoxyqueuosine reductase QueG (queuosine biosynthesis) (COG1600; EC 1.17.99.6): TTER_RS03765 (WP_012874704.1, 383 aa)
  epoxyqueuosine(34) in tRNA + AH2 = queuosine(34) in tRNA + A + H2O
- SpoU, tRNA G18 (ribose-2'-O)-methylase SpoU (COG0566; EC 2.1.1.34): TTER_RS01555 (WP_012874269.1, 212 aa), TTER_RS02435 (WP_012874447.1, 180 aa), TTER_RS03870 (WP_169302615.1, 206 aa), TTER_RS04345 (WP_012874815.1, 266 aa), TTER_RS09300 (WP_012875765.1, 264 aa)
  guanosine(18) in tRNA + S-adenosyl-L-methionine = 2'-O-methylguanosine(18) in tRNA + S-adenosyl-L-homocysteine + H(+)
- RluF, tRNA(Tyr)-35 pseudouridylate synthase RluF (COG1187): TTER_RS03435 (WP_012874641.1, 253 aa)
- Tgt, Queuine/archaeosine tRNA-ribosyltransferase (COG0343; EC 2.4.2.29): TTER_RS04700 (WP_012874883.1, 394 aa)
  7-aminomethyl-7-carbaguanine + guanosine(34) in tRNA = 7-aminomethyl-7-carbaguanosine(34) in tRNA + guanine
- TilS, tRNA(Ile)-lysidine synthase TilS/MesJ or tRNA-C32 2-thiocytidine synthase TtcA (COG0037; EC 6.3.4.19;EC 2.8.1.-): TTER_RS05320 (WP_083768799.1, 473 aa)
  cytidine(34) in tRNA(Ile2) + L-lysine + ATP = lysidine(34) in tRNA(Ile2) + AMP + diphosphate + H(+)
- Trm4, tRNA-C34 or C48 C5-methylase Trm4/Trm9 (COG0144; EC:2.1.1.229;EC 2.1.1.-): TTER_RS13550 (WP_012876614.1, 325 aa)
  5-(carboxymethyl)uridine(34) in tRNA + S-adenosyl-L-methionine = 5-(2-methoxy-2-oxoethyl)uridine(34) in tRNA + S-adenosyl-L-homocysteine
- TrmA, tRNA/tmRNA/rRNA uracil-C5-methylase, TrmA/RlmC/RlmD family (COG2265; EC 2.1.1.35;EC 2.1.1.189;EC 2.1.1.190): TTER_RS00845 (WP_041424293.1, 396 aa), TTER_RS13595 (WP_012876623.1, 397 aa)
  uridine(54) in tRNA + S-adenosyl-L-methionine = 5-methyluridine(54) in tRNA + S-adenosyl-L-homocysteine + H(+); uridine(747) in 23S rRNA + S-adenosyl-L-methionine = 5-methyluridine(747) in 23S rRNA + S-adenosyl-L-homocysteine + H(+); uridine(1939) in 23S rRNA + S-adenosyl-L-methionine = 5-methyluridine(1939) in 23S rRNA + S-adenosyl-L-homocysteine + H(+)
- CmoM, tRNA-U34 5-carboxymethoxyuridine methylase CmoM (COG2227; EC:2.1.1.-): TTER_RS01165 (WP_041424300.1, 283 aa), TTER_RS07535 (WP_012875422.1, 279 aa), TTER_RS10680 (WP_012876037.1, 252 aa), TTER_RS11160 (WP_012876130.1, 269 aa)
- TapT, tRNA-U47 aminocarboxypropyltransferase TapT (COG1187; EC:2.5.1.25): TTER_RS03435 (WP_012874641.1, 253 aa)
  a uridine in tRNA + S-adenosyl-L-methionine = a 3-[(3S)-3-amino-3-carboxypropyl]uridine in tRNA + S-methyl-5'-thioadenosine + H(+)
- TrmR, tRNA 5-hydroxyU34 O-methylase TrmR/YrrM (COG4122; EC 2.1.1.-): TTER_RS00915 (WP_012874139.1, 198 aa), TTER_RS01485 (WP_012874256.1, 211 aa), TTER_RS09730 (WP_012875851.1, 252 aa)
- Trm14, tRNA-G6 N2-methylase Trm14 (COG0116; EC 2.1.1.256): TTER_RS00100 (WP_012873978.1, 359 aa), TTER_RS01260 (WP_083768742.1, 361 aa)
  guanosine(6) in tRNA + S-adenosyl-L-methionine = N(2)-methylguanosine(6) in tRNA + S-adenosyl-L-homocysteine + H(+)
- TruA, tRNA-U38,U39,U40 pseudouridine synthase TruA (COG0101; EC 5.4.99.12): TTER_RS03725 (WP_012874696.1, 240 aa)
  uridine(38/39/40) in tRNA = pseudouridine(38/39/40) in tRNA
- TruB, tRNA-U55 pseudouridine synthase TruB (COG0130; EC 5.4.99.25): TTER_RS04575 (WP_012874860.1, 301 aa)
  uridine(55) in tRNA = pseudouridine(55) in tRNA
Not found in this genome: DusA (COG0042), MiaE (COG4445), TcdA (COG1179), Bud32 (COG3642), Pcc1 (COG2892), TrmB (COG0220), MnmC (COG4121), MnmE (COG0486), MnmG (COG0445), QueC (COG0603), QueD (COG0720), QueE (COG0602), QueFC (COG0780), CCA1 (COG1746), Cgi121 (COG1617), Gcd14 (COG2519), Pus10 (COG1258), SEN2 (COG1676), SelU (COG2603), TadA (COG0590), Tan1 (COG1818), Thg1 (COG4021), TiaS (COG1571), TmcA (COG1444), TmcAL (COG1323), Trl1 (COG5324), Trm5 (COG2520), Trm7 (COG0293), TrmFO (COG1206), TrmJ (COG0565), Dcm (COG0270), CmoB (COG0500), TrmK (COG2384), TrmL (COG0219), TrmN6 (COG4123), TrmO (COG1720), TrmY (COG1901), Trm1 (COG1867), Trm10 (COG2419), TruD (COG0585), Tyw1 (COG0731), Tyw3 (COG1590),  (COG2117)
